A KEGG organism pathway
Organism: Desulfovibrio legallii GTC18478
Genes are placed on KEGG's reference pathway by orthology. The organism may not use every step.
Only part of this genome's gene assignments is listed here.

[Reactions]
- Malonyl-[acp] methyl ester => 3-Ketoglutaryl-[acp] methyl ester. Malonyl-[acp] methyl ester + Malonyl-[acyl-carrier protein] <=> 3-Ketoglutaryl-[acp] methyl ester + CO2 + Acyl-carrier protein (R10115, EC 2.3.1.179). Catalysed by 3-oxoacyl-[acyl-carrier-protein] synthase II: fabF (GTC18478_01680).
- Glutaryl-[acp] methyl ester => 3-Ketopimeloyl-[acp] methyl ester. Glutaryl-[acp] methyl ester + Malonyl-[acyl-carrier protein] <=> 3-Ketopimeloyl-[acp] methyl ester + CO2 + Acyl-carrier protein (R10119, EC 2.3.1.179). Catalysed by 3-oxoacyl-[acyl-carrier-protein] synthase II: fabF.

This pathway is Biotin metabolism - Desulfovibrio legallii GTC18478.
KEGG pathway dlg00780
Class: Metabolism > Metabolism of cofactors and vitamins
